Recycling of bile acids and salts

Organism: Sus scrofa
Source: Reactome R-SSC-159418; GO: bile acid and bile salt transport (GO:0015721)

Inferred computationally, by protein orthology, from the curated human pathway; names of forms and residue numbers follow that pathway's proteins.

Evidence (PubMed): 8034703, 12663868, 14699511, 11980911, 621437

Parent pathway: Bile acid and bile salt metabolism

Steps, following the curated links (steps without a link are placed after those that make their inputs):

Step 1. FXR binds bile acids
Inputs: DCA,CDCA,LCHA + NR1H4
Outputs: NR1H4:DCA,CDCA,LCHA
Takes place in: nucleoplasm
Catalysed by: NR1H4, bile acid nuclear receptor activity
Where:
  DCA,CDCA,LCHA = any of DCA, CDCA, LCHA
  DCA = deoxycholate
  CDCA = chenodeoxycholate
  LCHA = lithocholate
  NR1H4:DCA,CDCA,LCHA = complex of DCA,CDCA,LCHA, NR1H4
Evidence (PubMed): 10334993, 11387316, 12393883, 16908160, 16541101, 10334992, 12815072, 11870371
Leads to: step 16, step 2
Leads on, in another pathway, to: 27-hydroxycholesterol is 7alpha-hydroxylated (in Synthesis of bile acids and bile salts via 27-hydroxycholesterol); CYP7B1 7-hydroxylates 25OH-CHOL (in Synthesis of bile acids and bile salts); CYP7A1 7-hydroxylates CHOL (in Synthesis of bile acids and bile salts via 7alpha-hydroxycholesterol)

Step 2. Co-transport (influx) of bile salts and acids and sodium ions by ASBT
Inputs: Na+ [extracellular region] + bile salts and acids [extracellular region]
Outputs: bile salts and acids [cytosol] + Na+ [cytosol]
Catalysed by: SLC10A2 [plasma membrane], bile acid:sodium symporter activity
Activators (+): NCOA1,2:RXRA:NR1H4:DCA,CDCA,LCHA [nucleoplasm]
Where:
  bile salts and acids = any of CCA, GCCA, TCCA, CDCA, GCDCA, TCDCA
  CCA = cholate
  GCCA = glycocholate
  TCCA = taurocholate
  GCDCA = glycochenodeoxycholate
  TCDCA = taurochenodeoxycholate
  NCOA1,2:RXRA:NR1H4:DCA,CDCA,LCHA = complex of RXRA, NCOA1, NCOA2, NR1H4:DCA,CDCA,LCHA
Evidence (PubMed): 12663868, 14699511, 12486725
Leads to: step 3

Step 3. Bile salts bind FABP6
Inputs: bile salts and acids + FABP6
Outputs: bile salts and acids:FABP6
Takes place in: cytosol
Where:
  bile salts and acids:FABP6 = complex of FABP6, bile salts and acids
Evidence (PubMed): 12486725, 7588781
Leads to: step 4

Step 4. Bile salts dissociate from FABP6
Inputs: bile salts and acids:FABP6
Outputs: bile salts and acids + FABP6
Takes place in: cytosol
Evidence (PubMed): 12486725, 7588781
Leads to: step 5

Step 5. Efflux of bile salts from enterocytes to portal system by MRP3
Inputs: bile salts and acids [cytosol] + ATP [cytosol]
Outputs: ADP [cytosol] + Pi [cytosol] + bile salts and acids [extracellular region]
Catalysed by: ABCC3 [plasma membrane], ABC-type bile acid transporter activity
Evidence (PubMed): 12663868, 14699511, 12220224, 10987286, 7588781, 12704183
Leads to: step 9, step 8, step 13, step 14, step 6

Step 6. SLCO1A2 transports
Inputs: bile salts and acids [extracellular region]
Outputs: bile salts and acids [cytosol]
Catalysed by: SLCO1A2 [plasma membrane], bile acid transmembrane transporter activity
Evidence (PubMed): 14699511, 12663868, 7557095
Leads to: step 11, step 15

Step 7. OSTA:OSTB exports bile salts from enterocytes to the portal system
Inputs: bile salts and acids [cytosol]
Outputs: bile salts and acids [extracellular region]
Catalysed by: SLC51A:SLC51B [plasma membrane], bile acid transmembrane transporter activity
Where:
  SLC51A:SLC51B = complex of SLC51B, SLC51A
Evidence (PubMed): 17650074, 16317684
Leads to: step 8

Step 8. Bile salts and acids bind ALB
Inputs: bile salts and acids + ALB
Outputs: ALB:bile salts and acids
Takes place in: extracellular region
Where:
  ALB:bile salts and acids = complex of bile salts and acids, ALB
Evidence (PubMed): 13416382, 7077161
Leads to: step 9

Step 9. NTCP takes up bile salts and Na+ into the liver
Inputs: 2 Na+ [extracellular region] + bile salts and acids [extracellular region]
Outputs: bile salts and acids [cytosol] + 2 Na+ [cytosol]
Catalysed by: SLC10A1 [plasma membrane], bile acid:sodium symporter activity
Evidence (PubMed): 14699511, 12663868, 8132774
Leads to: step 15

Step 10. Bile salts and acids dissociate from ALB
Inputs: ALB:bile salts and acids
Outputs: bile salts and acids + ALB
Takes place in: extracellular region
Evidence (PubMed): 13416382, 7077161

Step 11. Cytosolic cholate and chenodeoxycholate are conjugated with Coenzyme A (SLC27A5 BACS)
Inputs: CCA,CDCA + ATP + CoA-SH
Outputs: choloyl-CoA; chenodeoxycholoyl-CoA + H2O + PPi + AMP
Takes place in: cytosol
Catalysed by: SLC27A5 [endoplasmic reticulum membrane], long-chain fatty acid-CoA ligase activity (EC 6.2.1.3)
Where:
  CCA,CDCA = any of CDCA, CCA
  CoA-SH = coenzyme A(4-)
  choloyl-CoA; chenodeoxycholoyl-CoA = any of choloyl-CoA, chenodeoxycholoyl-CoA
Evidence (PubMed): 11980911
Leads to: step 12

Step 12. Cytosolic chenodeoxycholoyl-CoA or choloyl-CoA are conjugated with glycine or taurine
Inputs: Gly, TAU + choloyl-CoA; chenodeoxycholoyl-CoA
Outputs: bile salts + CoA-SH
Takes place in: cytosol
Catalysed by: BAAT, acyltransferase activity (EC 2.3)
Where:
  Gly, TAU = any of L-glycine, TAU
  L-glycine = glycine zwitterion
  TAU = taurine zwitterion
  bile salts = any of GCCA, GCDCA, TCCA, TCDCA
Evidence (PubMed): 8034703, 2037576, 14699511, 12663868, 10884298
Leads to: step 15

Step 13. SLCO1B3 transports ALB:(GCCA, TCCA) from extracellular region to cytosol
Inputs: GCCA, TCCA [extracellular region]
Outputs: GCCA, TCCA [cytosol]
Catalysed by: SLCO1B2(1-702) [plasma membrane], bile acid transmembrane transporter activity
Where:
  GCCA, TCCA = any of GCCA, TCCA
Evidence (PubMed): 14699511, 12663868, 11159893
Leads to: step 15

Step 14. Transport (influx) of glycocholate and taurocholate by OATP-C
Inputs: GCCA, TCCA [extracellular region]
Outputs: GCCA, TCCA [cytosol]
Catalysed by: SLCO1B2(1-691) [plasma membrane], bile acid transmembrane transporter activity
Evidence (PubMed): 10601278, 14699511, 12663868, 10358072, 11159893
Leads to: step 15

Step 15. ABCB11 transports bile salts from cytosol to extracellular region
Inputs: H2O [cytosol] + ATP [cytosol] + bile salts [cytosol]
Outputs: ADP [cytosol] + Pi [cytosol] + bile salts [extracellular region]
Catalysed by: ABCB11 [plasma membrane], ABC-type bile acid transporter activity
Evidence (PubMed): 12404239, 12404240, 14699511, 16039748

Step 16. FXR:bile acids binds RXRA and NCOA1,2
Inputs: NCOA1,NCOA2,RXRA + NR1H4:DCA,CDCA,LCHA
Outputs: NCOA1,2:RXRA:NR1H4:DCA,CDCA,LCHA
Takes place in: nucleoplasm
Catalysed by: NCOA1,NCOA2,RXRA, transcription coregulator activity
Where:
  NCOA1,NCOA2,RXRA = any of NCOA1, NCOA2, RXRA
Evidence (PubMed): 10334993, 11387316, 16908160, 16541101, 10334992, 12815072, 11870371

Step 17. STARD5 binds DCA, LCA
Inputs: STARD5 + DCA, LCA
Outputs: STARD5:DCA/LCA
Takes place in: cytosol
Catalysed by: STARD5, bile acid binding
Where:
  DCA, LCA = any of DCA, LCA
  LCA = lithocholate
  STARD5:DCA/LCA = complex of STARD5, DCA, LCA
Evidence (PubMed): 23337244, 23018617

Participating genes (17): ABCB11, ABCC3, ALB, BAAT, FABP6, NCOA1, NCOA2, NR1H4, RXRA, SLC10A1, SLC10A2, SLC27A5, SLC51A, SLC51B, SLCO1A2, SLCO1B2, STARD5